A KEGG organism pathway
Organism: Streptomyces roseirectus (Prokaryotes > Bacteria > Actinomycetota > Streptomyces)
Projected from a reference pathway through KEGG orthologs, so not all of it need apply to this organism.

## Reaction sequence 1
Step 1: Propanoyl-CoA => (S)-Methylmalonyl-CoA. ATP + Propanoyl-CoA + HCO3- <=> ADP + Orthophosphate + (S)-Methylmalonyl-CoA (R01859, EC 6.4.1.3). Catalysed by propionyl-CoA carboxylase alpha subunit: IAG44_23135; propionyl-CoA carboxylase beta subunit: IAG44_14695; acetyl-CoA/propionyl-CoA/long-chain acyl-CoA carboxylase, biotin carboxylase, biotin carboxyl carrier protein: IAG44_41415, IAG44_14720.
Step 2: (S)-Methylmalonyl-CoA => (R)-Methylmalonyl-CoA. (R)-Methylmalonyl-CoA <=> (S)-Methylmalonyl-CoA (R02765, EC 5.1.99.1). Catalysed by methylmalonyl-CoA/ethylmalonyl-CoA epimerase: mce (IAG44_12190).
Step 3: (R)-Methylmalonyl-CoA <=> Succinyl-CoA (R00833, EC 5.4.99.2). Catalysed by methylmalonyl-CoA mutase: IAG44_42680, scpA (IAG44_42685); methylmalonyl-CoA mutase, N-terminal domain: IAG44_14985.

## Reaction sequence 2 (genes listed for only part of it)
Step 1: Acetyl-CoA + Oxaloacetate <=> Citrate. Citrate + CoA <=> Acetyl-CoA + H2O + Oxaloacetate (R00351, EC 2.3.3.1). Catalysed by citrate synthase: IAG44_23170, IAG44_26360, IAG44_03790, IAG44_10030, IAG44_10035.
Step 2: Citrate <=> cis-Aconitate. Citrate <=> cis-Aconitate + H2O (R01325, EC 4.2.1.3). Catalysed by aconitate hydratase: acnA (IAG44_09200).
Step 3: cis-Aconitate <=> Isocitrate. Isocitrate <=> cis-Aconitate + H2O (R01900, EC 4.2.1.3). Catalysed by aconitate hydratase: acnA.
Step 4: Isocitrate => Glyoxylate. Reaction R00479. No gene is listed for this step.
Step 5: Acetyl-CoA + Glyoxylate <=> (S)-Malate. (S)-Malate + CoA <=> Acetyl-CoA + H2O + Glyoxylate (R00472, EC 2.3.3.9). Catalysed by malate synthase: IAG44_07975.
Step 6: (S)-Malate <=> Oxaloacetate. (S)-Malate + NAD+ <=> Oxaloacetate + NADH + H+ (R00342, EC 1.1.1.37). Catalysed by malate dehydrogenase: IAG44_15285.

## Further reactions
Acetyl-CoA => Acetoacetyl-CoA. 2 Acetyl-CoA <=> CoA + Acetoacetyl-CoA (R00238, EC 2.3.1.9). Catalysed by acetyl-CoA C-acetyltransferase: IAG44_16715, IAG44_24610, IAG44_28490, IAG44_30100, IAG44_02835, IAG44_06320, IAG44_12185.
(2S)-Ethylmalonyl-CoA <=> (2R)-Ethylmalonyl-CoA (R09979, EC 5.1.99.1). Catalysed by methylmalonyl-CoA/ethylmalonyl-CoA epimerase: mce.
(2R)-Ethylmalonyl-CoA <=> (2S)-Methylsuccinyl-CoA (R09292, EC 5.4.99.63). Catalysed by ethylmalonyl-CoA mutase: IAG44_07410.
2-Phosphoglycolate => Glycolate. 2-Phosphoglycolate + H2O <=> Glycolate + Orthophosphate (R01334, EC 3.1.3.18). Catalysed by phosphoglycolate phosphatase: IAG44_22925.
Glycolate + Oxygen <=> Glyoxylate + Hydrogen peroxide (R00475, EC 1.1.3.15). Catalysed by glycolate dehydrogenase FAD-linked subunit: IAG44_25465.
Hydrogen peroxide => Oxygen. 2 Hydrogen peroxide <=> Oxygen + 2 H2O (R00009, EC 1.11.1.6). Catalysed by catalase: IAG44_36395.
Glycine => L-Serine. 5,10-Methylenetetrahydrofolate + Glycine + H2O <=> Tetrahydrofolate + L-Serine (R00945, EC 2.1.2.1). Catalysed by glycine hydroxymethyltransferase: IAG44_00505, IAG44_11725, IAG44_12460, IAG44_15210.
Glycine => Ammonia. Glycine + Tetrahydrofolate + NAD+ <=> 5,10-Methylenetetrahydrofolate + Ammonia + CO2 + NADH + H+ (R01221, EC 1.4.1.27). Catalysed by glycine cleavage system P protein (glycine dehydrogenase): gcvP (IAG44_33695); dihydrolipoyl dehydrogenase: lpdA (IAG44_29265), lpdA (IAG44_07485); glycine cleavage system T protein (aminomethyltransferase): gcvT (IAG44_11715); glycine cleavage system H protein: gcvH (IAG44_11720).
Formate <=> CO2. Formate + NAD+ <=> H+ + CO2 + NADH (R00519, EC 1.17.1.9). Catalysed by formate dehydrogenase subunit gamma: IAG44_32000.
2-Oxoglutarate + Glyoxylate => 2-Hydroxy-3-oxoadipate. 2-Hydroxy-3-oxoadipate + CO2 <=> 2-Oxoglutarate + Glyoxylate (R00474, EC 2.2.1.5). Catalysed by multifunctional 2-oxoglutarate metabolism enzyme: IAG44_12895.
Glycolate => Glyoxylate. Glycolate + Acceptor <=> Glyoxylate + Reduced acceptor (R00476, EC 1.1.99.14). Catalysed by glycolate dehydrogenase FAD-linked subunit: IAG44_25465.
L-Glutamate => L-Glutamine. ATP + L-Glutamate + Ammonia <=> ADP + Orthophosphate + L-Glutamine (R00253, EC 6.3.1.2). Catalysed by glutamine synthetase: IAG44_20480, glnA (IAG44_28960), IAG44_29085, glnA (IAG44_29130), IAG44_32465, IAG44_00585, IAG44_38960, IAG44_39745, IAG44_06025.
Hydroxypyruvate <=> 2-Hydroxy-3-oxopropanoate (R01394, EC 5.3.1.22). Catalysed by hydroxypyruvate isomerase: IAG44_08055.
D-Glycerate => 2-Phospho-D-glycerate. D-Glycerate + ATP <=> 2-Phospho-D-glycerate + ADP (R08572, EC 2.7.1.165). Catalysed by glycerate 2-kinase: IAG44_07440.
Acetate => Acetyl-CoA. ATP + Acetate + CoA <=> AMP + Diphosphate + Acetyl-CoA (R00235, EC 6.2.1.1). Catalysed by acetyl-CoA synthetase: acs (IAG44_18085), IAG44_08065.
4-Hydroxy-2-oxoglutarate <=> Pyruvate + Glyoxylate (R00470, EC 4.1.3.42). Catalysed by 2-dehydro-3-deoxyphosphogluconate aldolase / (4S)-4-hydroxy-2-oxoglutarate aldolase: IAG44_00160, eda (IAG44_08890).
N-Formylderivatives => Formate. 10-Formyltetrahydrofolate + H2O <=> Formate + Tetrahydrofolate (R00944, EC 3.5.1.10). Catalysed by formyltetrahydrofolate deformylase: purU (IAG44_23230), purU (IAG44_37880).

Name of this pathway: Glyoxylate and dicarboxylate metabolism - Streptomyces roseirectus
KEGG pathway sroi00630
Class: Metabolism > Carbohydrate metabolism

## Modules complete in this genome
Propanoyl-CoA metabolism, propanoyl-CoA => succinyl-CoA (M00741)
Glycine cleavage system (M00621)
